Pathway: DNA replication - Aequorivita iocasae
KEGG pathway aic03030
Organism: Aequorivita iocasae (Prokaryotes > Bacteria > Bacteroidota > Aequorivita)
Projected from a reference pathway through KEGG orthologs, so not all of it need apply to this organism.
Class: Genetic Information Processing > Replication and repair

A complex network of interacting proteins and enzymes is required for DNA replication. Generally, DNA replication follows a multistep enzymatic pathway. At the DNA replication fork, a DNA helicase (DnaB or MCM complex) precedes the DNA synthetic machinery and unwinds the duplex parental DNA in cooperation with the SSB or RPA. On the leading strand, replication occurs continuously in a 5 to 3 direction, whereas on the lagging strand, DNA replication occurs discontinuously by synthesis and joining of short Okazaki fragments. In prokaryotes, the leading strand replication apparatus consists of a DNA polymerase (pol III core), a sliding clamp (beta), and a clamp loader (gamma delta complex). The DNA primase (DnaG) is needed to form RNA primers. Normally, during replication of the lagging-strand DNA template, an RNA primer is removed either by an RNase H or by the 5 to 3 exonuclease activity of DNA pol I, and the DNA ligase joins the Okazaki fragments. In eukaryotes, three DNA polymerases (alpha, delta, and epsilon) have been identified. DNA primase forms a permanent complex with DNA polymerase alpha. PCNA and RFC function as a clamp and a clamp loader. FEN 1 and RNase H1 remove the RNA from the Okazaki fragments and DNA ligase I joins the DNA.

## Genes
- JK629_15290: GIY-YIG nuclease family protein [K02342; EC 2.7.7.7]
- JK629_07535: GIY-YIG nuclease family protein [K02342; EC 2.7.7.7]
- JK629_09575: 3'-5' exonuclease [K02342; EC 2.7.7.7]
- JK629_11845: DNA polymerase III subunit alpha [K02337; EC 2.7.7.7]
- dnaE (JK629_03275): DNA polymerase III subunit alpha [K02337; EC 2.7.7.7]
- JK629_13360: DNA polymerase III subunit gamma/tau [K02343; EC 2.7.7.7]
- JK629_04945: DNA polymerase III subunit delta' [K02341; EC 2.7.7.7]
- holA (JK629_00130): DNA polymerase III subunit delta [K02340; EC 2.7.7.7]
- dnaN (JK629_11980): DNA polymerase III subunit beta [K02338; EC 2.7.7.7]
- dnaB (JK629_10175): replicative DNA helicase [K02314; EC 5.6.2.3]
- dnaG (JK629_08415): DNA primase [K02316; EC 2.7.7.101]
- ssb (JK629_14415): single-stranded DNA-binding protein [K03111]
- ssb (JK629_03780): single-stranded DNA-binding protein [K03111]
- ssb (JK629_04575): single-stranded DNA-binding protein [K03111]
- ssb (JK629_07000): single-stranded DNA-binding protein [K03111]
- ssb (JK629_07005): single-stranded DNA-binding protein [K03111]
- JK629_05440: ribonuclease H family protein [K03469; EC 3.1.26.4]
- JK629_02755: ribonuclease HII [K03470; EC 3.1.26.4]
- polA (JK629_06165): DNA polymerase I [K02335; EC 2.7.7.7]
- ligA (JK629_15385): NAD-dependent DNA ligase LigA [K01972; EC 6.5.1.2]
